EMBL GEMs Parachlamydia acanthamoebae UV 7: Lipids
Organism: Parachlamydia acanthamoebae UV 7
4 reactions and 1 gene.
The model file names no subsystems; reactions are grouped by the subsystem or pathway that their identifiers have in BiGG, VMH, KEGG or MetaCyc, so a group may be only a fragment of its pathway.

1. Acetyl CoA C acyltransferase  decanoyl CoA, EC 2.3.1.16
   Acetyl-CoA + Decanoyl CoA ⇌ 3-Oxododecanoyl-CoA + CoA  (cytosol)

2. Acetyl CoA C acyltransferase  dodecanoyl CoA
   Acetyl-CoA + Dodecanoyl CoA n C120CoA ⇌ 3-Oxotetradecanoyl-CoA + CoA  (cytosol)

3. Acyl CoA dehydrogenase  decanoyl CoA, EC 1.1.1, 1.3.99.3
   NAD+ + Decanoyl CoA ⇌ Trans-Dec-2-enoyl-CoA + H+ + NADH  (cytosol)
   Genes: WP_013925442.1

4. Acyl CoA dehydrogenase  dodecanoyl CoA
   NAD+ + Dodecanoyl CoA n C120CoA ⇌ H+ + NADH + Trans Dodec 2 enoyl CoA  (cytosol)
   Genes: WP_013925442.1